Pathway: RNA degradation - Streptomyces griseoviridis
KEGG pathway sgd03018
Organism: Streptomyces griseoviridis (Prokaryotes > Bacteria > Actinomycetota > Streptomyces)
The steps and any description are KEGG's general ones. This genome's genes are matched to them by orthology.
Class: Genetic Information Processing > Folding, sorting and degradation

Genes
  ELQ87_26350: ribonuclease E/G [K08300; EC 3.1.26.12]
  ELQ87_01685: phosphopyruvate hydratase [K01689; EC 4.2.1.11]
  ELQ87_22985: phosphopyruvate hydratase [K01689; EC 4.2.1.11]
  ELQ87_11100: polyribonucleotide nucleotidyltransferase [K00962; EC 2.7.7.8]
  ELQ87_10685: RecQ family ATP-dependent DNA helicase [K03654; EC 5.6.2.4]
  recQ (ELQ87_16355): DNA helicase RecQ [K03654; EC 5.6.2.4]
  ELQ87_12850: transcription termination factor Rho [K03628]
  ELQ87_36185: transcription termination factor Rho [K03628]
  ELQ87_11065: ribonuclease J [K12574; EC 3.1.-.-]
  dnaK (ELQ87_06510): molecular chaperone DnaK [K04043]
  dnaK (ELQ87_18265): molecular chaperone DnaK [K04043]
  groL (ELQ87_15650): chaperonin GroEL [K04077; EC 5.6.1.7]
  groL (ELQ87_21415): chaperonin GroEL [K04077; EC 5.6.1.7]
  ELQ87_20540: RNA degradosome polyphosphate kinase [K00937; EC 2.7.4.1]
  ppk2 (ELQ87_06980): polyphosphate kinase 2 [K22468; EC 2.7.4.34]
  ELQ87_19350: CCA tRNA nucleotidyltransferase [K00974; EC 2.7.7.72, 3.1.3.-, 3.1.4.-]
